# Protein biosynthesis > organelle machinery > translation elongation > elongation factor (EF-G)

Organism: Medicago truncatula
Source: MapMan bin assignment (PLAZA 5.0)

Genes assigned to this bin (3):
- Medtr2g020660
- Medtr4g101750
- Medtr7g044770

Identifier: 17.7.4.3
Parent bin: Protein biosynthesis > organelle machinery > translation elongation
